One subsystem of EMBL GEMs Brackiella oedipodis DSM 13743, a genome-scale metabolic model of Brackiella oedipodis DSM 13743: 26 reactions and 25 genes.
The model file names no subsystems; reactions are grouped by the subsystem or pathway that their identifiers have in BiGG, VMH, KEGG or MetaCyc, so a group may be only a fragment of its pathway.

1. Cytochrome oxidase bo3 (ubiquinol-8: 4 protons) (periplasm)
   4 H+ [cytosol] + 0.5 O2 [cytosol] + Ubiquinol-8 [cytosol] → H2O [cytosol] + Ubiquinone-8 [cytosol] + 4 H+ [periplasm]
   Genes: WP_028358040.1 and WP_028358041.1 and WP_038369646.1 and WP_051532425.1

2. Formate dehydrogenase (quinone-8: 2 protons), EC 1.2.2.1
   Formate [cytosol] + 3 H+ [cytosol] + Ubiquinone-8 [cytosol] → CO2 [cytosol] + Ubiquinol-8 [cytosol] + 2 H+ [extracellular space]
   Genes: WP_028357365.1 and WP_084493523.1 and WP_084493527.1

3. Formate dehydrogenase (quinone-8) (periplasm)
   2 H+ [cytosol] + Ubiquinone-8 [cytosol] + Formate [periplasm] → Ubiquinol-8 [cytosol] + CO2 [periplasm] + H+ [periplasm]
   Genes: (WP_028357365.1 and WP_084493527.1) or (WP_084493523.1 and WP_084493527.1) or (WP_028357365.1 and WP_084493523.1 and WP_084493527.1)

4. Formate dehydrogenase (quinone-8) (periplasm), EC 1.2.2.1
   2 H+ [cytosol] + Ubiquinone-8 [cytosol] + Formate [periplasm] → CO2 [cytosol] + Ubiquinol-8 [cytosol] + H+ [periplasm]
   Genes: WP_028357365.1 and WP_084493523.1 and WP_084493527.1

5. Glucose dehydrogenase (ubiquinone-8 as acceptor)
   Ubiquinone-8 [cytosol] + D-Glucose [extracellular space] + H2O [extracellular space] → Ubiquinol-8 [cytosol] + D-Gluconate [extracellular space] + H+ [extracellular space]
   Genes: WP_028357508.1

6. Glucose dehydrogenase (ubiquinone-8 as acceptor) (periplasm)
   Ubiquinone-8 [cytosol] + D-Glucose [periplasm] + H2O [periplasm] → Ubiquinol-8 [cytosol] + D-Gluconate [periplasm] + H+ [periplasm]
   Genes: WP_028357508.1

7. L-Lactate dehydrogenase (ubiquinone), EC 1.1.2.3
   L-Lactate + Ubiquinone-8 → Pyruvate + Ubiquinol-8  (cytosol)
   Genes: WP_084493556.1

8. Pyruvate oxidase
   H2O + Pyruvate + Ubiquinone-8 → Acetate + CO2 + Ubiquinol-8  (cytosol)
   Genes: WP_028357125.1

9. NADPH Quinone Reductase (Ubiquinone-8)
   H+ + NADPH + Ubiquinone-8 → NADP+ + Ubiquinol-8  (cytosol)
   Genes: WP_028356950.1

10. NAD transhydrogenase, EC 1.6.1.3
   NAD+ + NADPH → NADH + NADP+  (cytosol)
   Genes: WP_028357802.1 and WP_028357803.1

11. Nitrate reductase (Ubiquinol-8)
   2 H+ [cytosol] + Nitrate [cytosol] + Ubiquinol-8 [cytosol] → H2O [cytosol] + Nitrite [cytosol] + Ubiquinone-8 [cytosol] + 2 H+ [extracellular space]
   Genes: WP_028357798.1 and WP_028357799.1 and WP_028357801.1 and WP_038369430.1

12. Nitrate reductase (Ubiquinol-8) (periplasm)
   2 H+ [cytosol] + Nitrate [cytosol] + Ubiquinol-8 [cytosol] → H2O [cytosol] + Nitrite [cytosol] + Ubiquinone-8 [cytosol] + 2 H+ [periplasm]
   Genes: WP_028357798.1 and WP_028357799.1 and WP_028357801.1 and WP_038369430.1

13. QRr
   H+ + NADPH + Ubiquinone → NADP+ + Ubiquinol  (cytosol)
   Genes: WP_028358280.1

14. NAD(P) transhydrogenase, EC 1.6.1.1
   NADH [cytosol] + NADP+ [cytosol] + 2 H+ [extracellular space] → 2 H+ [cytosol] + NAD+ [cytosol] + NADPH [cytosol]
   Genes: WP_028357802.1 and WP_028357803.1

15. NAD(P) transhydrogenase (periplasm), EC 1.6.1.1
   NADH [cytosol] + NADP+ [cytosol] + 2 H+ [periplasm] → 2 H+ [cytosol] + NAD+ [cytosol] + NADPH [cytosol]
   Genes: WP_028357802.1 and WP_028357803.1

16. Trimethylamine N-oxide reductase (demethylmenaquinol 8)
   2-Demethylmenaquinol 8 [cytosol] + H+ [extracellular space] + Trimethylamine N-oxide [extracellular space] → 2-Demethylmenaquinone 8 [cytosol] + H2O [extracellular space] + Trimethylamine [extracellular space]
   Genes: WP_028358222.1 and WP_028358223.1

17. Trimethylamine N-oxide reductase (demethylmenaquinol 8) (periplasm)
   2-Demethylmenaquinol 8 [cytosol] + H+ [periplasm] + Trimethylamine N-oxide [periplasm] → 2-Demethylmenaquinone 8 [cytosol] + H2O [periplasm] + Trimethylamine [periplasm]
   Genes: WP_028358222.1 and WP_028358223.1

18. Thioredoxin reductase (NADPH), EC 1.8.1.9
   H+ + NADPH + Oxidized thioredoxin → NADP+ + Reduced thioredoxin  (cytosol)
   Genes: WP_028356896.1 or WP_028357724.1 or WP_028358207.1 or WP_051532224.1 or (WP_028356896.1 and WP_028358207.1) or (WP_028356896.1 and WP_028358243.1)

19. Formate Dehydrogenase (menaquinone-8: 2 protons), EC 1.2.2.1
   Formate [cytosol] + 3 H+ [cytosol] + Menaquinone 8 [cytosol] → CO2 [cytosol] + Menaquinol 8 [cytosol] + 2 H+ [extracellular space]
   Genes: WP_028357365.1 and WP_084493523.1 and WP_084493527.1

20. Nitrate reductase (Menaquinol-8)
   2 H+ [cytosol] + Menaquinol 8 [cytosol] + Nitrate [cytosol] → H2O [cytosol] + Menaquinone 8 [cytosol] + Nitrite [cytosol] + 2 H+ [extracellular space]
   Genes: WP_028357798.1 and WP_028357799.1 and WP_028357801.1 and WP_038369430.1

21. Formate Dehydrogenase (menaquinone-8) (periplasm)
   2 H+ [cytosol] + Menaquinone 8 [cytosol] + Formate [periplasm] → Menaquinol 8 [cytosol] + CO2 [periplasm] + H+ [periplasm]
   Genes: (WP_028357365.1 and WP_084493527.1) or (WP_028357365.1 and WP_084493523.1 and WP_084493527.1)

22. Nitrate reductase (Menaquinol-8) (periplasm)
   2 H+ [cytosol] + Menaquinol 8 [cytosol] + Nitrate [cytosol] → H2O [cytosol] + Menaquinone 8 [cytosol] + Nitrite [cytosol] + 2 H+ [periplasm]
   Genes: WP_028357798.1 and WP_028357799.1 and WP_028357801.1 and WP_038369430.1

23. Formate Dehydrogenase (menaquinone-8) (periplasm), EC 1.2.2.1
   2 H+ [cytosol] + Menaquinone 8 [cytosol] + Formate [periplasm] → CO2 [cytosol] + Menaquinol 8 [cytosol] + H+ [periplasm]
   Genes: WP_028357365.1 and WP_084493523.1 and WP_084493527.1

24. Trimethylamine N-oxide reductase (menaquinol 8)
   Menaquinol 8 [cytosol] + H+ [extracellular space] + Trimethylamine N-oxide [extracellular space] → Menaquinone 8 [cytosol] + H2O [extracellular space] + Trimethylamine [extracellular space]
   Genes: WP_028358222.1 and WP_028358223.1

25. L-Lactate dehydrogenase (menaquinone), EC 1.1.2.3
   L-Lactate + Menaquinone 8 → Menaquinol 8 + Pyruvate  (cytosol)
   Genes: WP_084493556.1

26. Trimethylamine N-oxide reductase (menaquinol 8) (periplasm)
   Menaquinol 8 [cytosol] + H+ [periplasm] + Trimethylamine N-oxide [periplasm] → Menaquinone 8 [cytosol] + H2O [periplasm] + Trimethylamine [periplasm]
   Genes: WP_028358222.1 and WP_028358223.1

Subsystem: Oxidative Phosphorylation